Organism: Arabidopsis thaliana
Source: MapMan bin assignment (PLAZA 5.0)

SNAP25-group component (3):
SNAP29, SNAP30, SNAP33

MapMan bin: Vesicle trafficking > post-Golgi trafficking > target membrane fusion > membrane fusion complexes > Qbc-type SNARE components
Identifier: 22.3.5.1.3
Parent bin: Vesicle trafficking > post-Golgi trafficking > target membrane fusion > membrane fusion complexes
Child terms with annotated genes: Vesicle trafficking > post-Golgi trafficking > target membrane fusion > membrane fusion complexes > Qbc-type SNARE components > SNAP25-group component (3)
